# Tp5g28290 targets

Organism: Thellungiella parvula
Source: PlantRegMap
Method: promoter motif matches that lie in conserved elements or pass the FunTFBS conservation filter

Targets with a functional binding site (FunTFBS) (1):
Tp4g09520

Targets with a motif in a conserved element (21):
Tp3g18150, Tp4g12630, Tp4g24940, Tp1g15920, Tp5g24850, Tp5g35430, Tp2g10560, Tp6g30620, Tp2g19680, Tp2g16090, Tp1g00410, Tp7g30750, Tp1g14650, Tp1g24140, Tp6g15000, Tp1g29250, Tp3g03010, Tp5g16020, Tp4g28580, Tp4g22160, Tp1g18730
